Organism: Dehalogenimonas etheniformans. Proteins placed by automatic annotation (unreviewed entries).

Sub-pathway: L-tryptophan from chorismate
Step 1 of 5: anthranilate synthase (EC 4.1.3.27). Genes: trpE (JP09_004190, A0A2P5P811)
  chorismate + L-glutamine = anthranilate + pyruvate + L-glutamate + H(+) [RHEA:21732]
Step 2 of 5: anthranilate phosphoribosyltransferase (EC 2.4.2.18). Genes: trpD (JP09_004200, A0A2P5P835)
  N-(5-phospho-beta-D-ribosyl)anthranilate + diphosphate = 5-phospho-alpha-D-ribose 1-diphosphate + anthranilate [RHEA:11768]
Step 3 of 5: phosphoribosylanthranilate isomerase (EC 5.3.1.24). Genes: trpF (JP09_004210, A0A2P5P824)
  N-(5-phospho-beta-D-ribosyl)anthranilate = 1-(2-carboxyphenylamino)-1-deoxy-D-ribulose 5-phosphate [RHEA:21540]
Step 4 of 5: indole-3-glycerol-phosphate synthase (EC 4.1.1.48). Genes: trpC (JP09_004205, A0A2P5P827)
  1-(2-carboxyphenylamino)-1-deoxy-D-ribulose 5-phosphate + H(+) = (1S,2R)-1-C-(indol-3-yl)glycerol 3-phosphate + CO2 + H2O [RHEA:23476]
Step 5 of 5: tryptophan synthase (EC 4.2.1.20). Genes: trpB (JP09_004215, A0A2P5P818), trpA (JP09_004220, A0A2P5P841), trpB (JP09_002865, A0A2P5P951)
  (1S,2R)-1-C-(indol-3-yl)glycerol 3-phosphate + L-serine = D-glyceraldehyde 3-phosphate + L-tryptophan + H2O [RHEA:10532]

Pathway: L-tryptophan biosynthesis (amino-acid biosynthesis) in Dehalogenimonas etheniformans.
